Lysine biosynthesis in Sulfuritalea hydrogenivorans sk43H DSM 22779

Genome GCF_000828635.1 (Betaproteobacteria); 9 of 12 orthologous groups present.

- MetL1, Aspartate kinase (COG0527; EC 2.7.2.4): SUTH_RS11835 (WP_041099485.1, 413 aa)
  L-aspartate + ATP = 4-phospho-L-aspartate + ADP
- Asd, Aspartate-semialdehyde dehydrogenase (COG0136; EC 1.2.1.11): SUTH_RS06445 (WP_041101832.1, 369 aa)
  L-aspartate 4-semialdehyde + phosphate + NADP(+) = 4-phospho-L-aspartate + NADPH + H(+)
- DapA, 4-hydroxy-tetrahydrodipicolinate synthase (COG0329; EC 4.3.3.7): SUTH_RS12045 (WP_041099538.1, 294 aa)
  L-aspartate 4-semialdehyde + pyruvate = (2S,4S)-4-hydroxy-2,3,4,5-tetrahydrodipicolinate + H2O + H(+)
- DapB, 4-hydroxy-tetrahydrodipicolinate reductase (COG0289; EC 1.17.1.8): SUTH_RS06640 (WP_041098067.1, 268 aa)
  (1) (S)-2,3,4,5-tetrahydrodipicolinate + NAD(+) + H2O = (2S,4S)-4-hydroxy-2,3,4,5-tetrahydrodipicolinate + NADH + H(+). (2) (S)-2,3,4,5-tetrahydrodipicolinate + NADP(+) + H2O = (2S,4S)-4-hydroxy-2,3,4,5-tetrahydrodipicolinate + NADPH + H(+)
- DapD, Tetrahydrodipicolinate N-succinyltransferase (COG2171; EC 2.3.1.117): SUTH_RS04950 (WP_041097545.1, 223 aa), SUTH_RS08360 (WP_041098506.1, 272 aa)
  (S)-2,3,4,5-tetrahydrodipicolinate + succinyl-CoA + H2O = (S)-2-succinylamino-6-oxoheptanedioate + CoA
- AbgB, N-acetyldiaminopimelate deacetylase (COG1473; EC 3.5.1.47): SUTH_RS07745 (WP_041098343.1, 387 aa)
  N-acetyl-(2S,6S)-2,6-diaminopimelate + H2O = (2S,6S)-2,6-diaminopimelate + acetate
- DapF, Diaminopimelate epimerase (COG0253; EC 5.1.1.7): SUTH_RS00740 (WP_041096322.1, 280 aa)
  (2S,6S)-2,6-diaminopimelate = meso-2,6-diaminopimelate
- LysA, Diaminopimelate decarboxylase (COG0019; EC 4.1.1.20): SUTH_RS02885 (WP_041096945.1, 422 aa), SUTH_RS10670 (WP_052473538.1, 461 aa)
  meso-2,6-diaminopimelate + H(+) = L-lysine + CO2
- LysX, LysW-2-aminoadipate ligase (COG0189; EC 6.3.2.43): SUTH_RS17485 (WP_041101085.1, 338 aa)
  [amino-group carrier protein]-C-terminal-L-glutamate + L-2-aminoadipate + ATP = [amino-group carrier protein]-C-terminal-N-(1,4-dicarboxybutan-1-yl)-L-glutamine + ADP + phosphate + H(+)
Not found in this genome: ARO8 (COG1167), Lys2b (COG3320), Saccharopine reductase (COG1748)
